# Glycerol-3-phosphate acyltransferase (Dihydroxyacetone phosphate acyltransferase, GNPAT, UniProt A4IF87)

Organism: Bos taurus
EC: 2.3.1.42

## Reactions catalysed
Glycerol 3-phosphate + Long-chain fatty acyl-CoA  => 1-Acyl-sn-glycerol 3-phosphate  + Coenzyme A
CoA1 + Glycerol 3-phosphate => Coenzyme A + LysoPA(16:0/0:0)
Tetradecanoyl-CoA  + Glycerol 3-phosphate => Coenzyme A + LysoPA(14:0/0:0)
Myristoleoyl-CoA + Glycerol 3-phosphate => Coenzyme A + LysoPA(14:1(9Z)/0:0)
Pentadecanoyl-CoA + Glycerol 3-phosphate => Coenzyme A + LysoPA(15:0/0:0)
Palmityl-CoA + Glycerol 3-phosphate => Coenzyme A + LysoPA(16:0/0:0)
Palmitoleyl-CoA + Glycerol 3-phosphate => Coenzyme A + LysoPA(16:1(9Z)/0:0)
Stearoyl-CoA + Glycerol 3-phosphate => Coenzyme A + LysoPA(18:0/0:0)
cis-Vaccenoyl-CoA + Glycerol 3-phosphate => Coenzyme A + LysoPA(18:1(11Z)/0:0)
Oleoyl-CoA + Glycerol 3-phosphate => Coenzyme A + LysoPA(18:1(9Z)/0:0)
Linoleoyl-CoA + Glycerol 3-phosphate => Coenzyme A + LysoPA(18:2(9Z,12Z)/0:0)
γ-Linolenoyl-CoA + Glycerol 3-phosphate => Coenzyme A + LysoPA(18:3(6Z,9Z,12Z)/0:0)
α-Linolenoyl-CoA + Glycerol 3-phosphate => Coenzyme A + LysoPA(18:3(9Z,12Z,15Z)/0:0)
Stearidonoyl-CoA + Glycerol 3-phosphate => Coenzyme A + LysoPA(18:4(6Z,9Z,12Z,15Z)/0:0)
Eicosanoyl-CoA + Glycerol 3-phosphate => Coenzyme A + LysoPA(20:0/0:0)
Gondoyl-CoA + Glycerol 3-phosphate => Coenzyme A + LysoPA(20:1(11Z)/0:0)
Eicosadienoyl-CoA + Glycerol 3-phosphate => Coenzyme A + LysoPA(20:2(11Z,14Z)/0:0)
Meadoyl-CoA + Glycerol 3-phosphate => Coenzyme A + LysoPA(20:3(5Z,8Z,11Z)/0:0)
Dihomo-γ-Linolenoyl-CoA + Glycerol 3-phosphate => Coenzyme A + LysoPA(20:3(8Z,11Z,14Z)/0:0)
Arachidonyl-CoA + Glycerol 3-phosphate => Coenzyme A + LysoPA(20:4(5Z,8Z,11Z,14Z)/0:0)
Eicosatetraenoyl-CoA + Glycerol 3-phosphate => Coenzyme A + LysoPA(20:4(8Z,11Z,14Z,17Z)/0:0)
Eicosapentaenoyl-CoA + Glycerol 3-phosphate => Coenzyme A + LysoPA(20:5(5Z,8Z,11Z,14Z,17Z)/0:0)
Docosanoyl-CoA + Glycerol 3-phosphate => Coenzyme A + LysoPA(22:0/0:0)
Erucoyl-CoA + Glycerol 3-phosphate => Coenzyme A + LysoPA(22:1(13Z)/0:0)
Docosadienoyl-CoA + Glycerol 3-phosphate => Coenzyme A + LysoPA(22:2(13Z,16Z)/0:0)
Adrenoyl-CoA + Glycerol 3-phosphate => Coenzyme A + LysoPA(22:4(7Z,10Z,13Z,16Z)/0:0)
Osbondoyl-CoA + Glycerol 3-phosphate => Coenzyme A + LysoPA(22:5(4Z,7Z,10Z,13Z,16Z)/0:0)
Clupanodonoyl-CoA + Glycerol 3-phosphate => Coenzyme A + LysoPA(22:5(7Z,10Z,13Z,16Z,19Z)/0:0)
Docosahexaenoyl-CoA + Glycerol 3-phosphate => Coenzyme A + LysoPA(22:6(4Z,7Z,10Z,13Z,16Z,19Z)/0:0)
Tetracosanoyl-CoA   + Glycerol 3-phosphate => Coenzyme A + LysoPA(24:0/0:0)
Nervonoyl-CoA + Glycerol 3-phosphate => Coenzyme A + LysoPA(24:1(15Z)/0:0)
Decanoyl-CoA + Glycerol 3-phosphate => Coenzyme A + LysoPA(10:0/0:0)
Octanoyl-CoA + Glycerol 3-phosphate => Coenzyme A + LysoPA(8:0/0:0)
Lauroyl-CoA + Glycerol 3-phosphate => Coenzyme A + LysoPA(12:0/0:0)
Nonadecanoyl-CoA + Glycerol 3-phosphate => Coenzyme A + LysoPA(19:0/0:0)
Heneicosanoyl-CoA + Glycerol 3-phosphate => Coenzyme A + LysoPA(21:0/0:0)
Anteisoheneicosanoyl-CoA + Glycerol 3-phosphate => Coenzyme A + LysoPA(a-21:0/0:0)
Anteisopentacosanoyl-CoA + Glycerol 3-phosphate => Coenzyme A + LysoPA(a-25:0/0:0)
Isononadecanoyl-CoA + Glycerol 3-phosphate => Coenzyme A + LysoPA(i-19:0/0:0)
Isoeicosanoyl-CoA + Glycerol 3-phosphate => Coenzyme A + LysoPA(i-20:0/0:0)
Isoheneicosanoyl-CoA + Glycerol 3-phosphate => Coenzyme A + LysoPA(i-21:0/0:0)
Isodocosanoyl-CoA + Glycerol 3-phosphate => Coenzyme A + LysoPA(i-22:0/0:0)
Isotetracosanoyl-CoA + Glycerol 3-phosphate => Coenzyme A + LysoPA(i-24:0/0:0)